Organism: Homo sapiens

Predicted complexes listed under this subunit:
PRR11, [this subunit], OSBPL5 [hu.MAP2]
PTPRCAP, [this subunit], OSBPL5 [hu.MAP3]
NAGLU, PRR11, [this subunit], OSBPL5 [hu.MAP2]
GOLIM4, ABCD1, ATP2C1, PIP4P1, MMGT1, PIEZO1, MBOAT7, TMUB1, [this subunit], LNPK, FAM8A1 [hu.MAP3]

Subunit: OSBPL8